Pyruvate metabolism - Aciduliprofundum boonei
KEGG pathway abi00620
Organism: Aciduliprofundum boonei (Prokaryotes > Archaea > Thermoplasmatota > Aciduliprofundum)
Genes are placed on KEGG's reference pathway by orthology. The organism may not use every step.
Class: Metabolism > Carbohydrate metabolism

Reactions:
  Pyruvate <=> Acetyl-CoA. 2 Reduced ferredoxin + Acetyl-CoA + CO2 + 2 H+ <=> 2 Oxidized ferredoxin + Pyruvate + CoA (R01196, EC 1.2.7.1, 1.2.7.11). Catalysed by pyruvate ferredoxin oxidoreductase alpha subunit: Aboo_1438; pyruvate ferredoxin oxidoreductase beta subunit: Aboo_1437; pyruvate ferredoxin oxidoreductase delta subunit: Aboo_1439; pyruvate ferredoxin oxidoreductase gamma subunit: Aboo_1440; 2-oxoglutarate/2-oxoacid ferredoxin oxidoreductase subunit alpha: Aboo_0058; 2-oxoglutarate/2-oxoacid ferredoxin oxidoreductase subunit beta: Aboo_0059; 2-oxoisovalerate/pyruvate ferredoxin oxidoreductase gamma subunit: Aboo_0298.
  Pyruvate <=> Phosphoenolpyruvate. ATP + Pyruvate + Orthophosphate <=> AMP + Phosphoenolpyruvate + Diphosphate (R00206, EC 2.7.9.1). Catalysed by pyruvate, orthophosphate dikinase: Aboo_0356.
  Phosphoenolpyruvate => Pyruvate. ATP + Pyruvate <=> ADP + Phosphoenolpyruvate (R00200, EC 2.7.1.40). Catalysed by pyruvate kinase: Aboo_0946.
  Acetyl phosphate => Acetate. Acetyl phosphate + H2O <=> Acetate + Orthophosphate (R00317, EC 3.6.1.7). Catalysed by acylphosphatase: Aboo_1169.
  Acetate <=> Acetyl-CoA. ATP + Acetate + CoA <=> ADP + Acetyl-CoA + Orthophosphate (R00229, EC 6.2.1.13). Catalysed by acetate---CoA ligase (ADP-forming) subunit alpha: Aboo_0319; acetate---CoA ligase (ADP-forming) subunit beta: Aboo_0318; acetate---CoA ligase (ADP-forming): Aboo_0320.
  Acetyl-CoA => Acetoacetyl-CoA. 2 Acetyl-CoA <=> CoA + Acetoacetyl-CoA (R00238, EC 2.3.1.9). Catalysed by acetyl-CoA C-acetyltransferase: Aboo_0339.
  (S)-Malate <=> Pyruvate. (S)-Malate + NAD+ <=> Pyruvate + CO2 + NADH + H+ (R00214, EC 1.1.1.38). Catalysed by malate dehydrogenase (oxaloacetate-decarboxylating): Aboo_0985.
  Pyruvate => Oxaloacetate. ATP + Pyruvate + HCO3- <=> ADP + Orthophosphate + Oxaloacetate (R00344, EC 6.4.1.1). Catalysed by pyruvate carboxylase subunit B: Aboo_1230.
  Phosphoenolpyruvate => Pyruvate. Nucleoside triphosphate + Pyruvate <=> NDP + Phosphoenolpyruvate (R02320, EC 2.7.1.40). Catalysed by pyruvate kinase: Aboo_0946.
  Oxaloacetate <=> Phosphoenolpyruvate. GTP + Oxaloacetate <=> GDP + Phosphoenolpyruvate + CO2 (R00431, EC 4.1.1.32). Catalysed by phosphoenolpyruvate carboxykinase (GTP): Aboo_0887.
  Oxaloacetate <=> Phosphoenolpyruvate. ITP + Oxaloacetate <=> IDP + Phosphoenolpyruvate + CO2 (R00726, EC 4.1.1.32). Catalysed by phosphoenolpyruvate carboxykinase (GTP): Aboo_0887.
  Oxaloacetate => Pyruvate. Oxaloacetate + 2 Sodium cation <=> Pyruvate + CO2 + 2 Sodium cation (R12212, EC 7.2.4.2). Catalysed by carboxybiotin decarboxylase: Aboo_1366.
  (S)-Malate <=> Fumarate. (S)-Malate <=> Fumarate + H2O (R01082, EC 4.2.1.2). Catalysed by fumarate hydratase subunit alpha: Aboo_0990; fumarate hydratase subunit beta: Aboo_0991.
  Ethanol <=> Acetaldehyde. Ethanol + NAD+ <=> Acetaldehyde + NADH + H+ (R00754, EC 1.1.1.1). Catalysed by alcohol dehydrogenase, propanol-preferring: Aboo_0352.

Modules complete in this genome:
  Pyruvate oxidation, pyruvate => acetyl-CoA (M00307)
